IMP biosynthesis via de novo pathway in Acanthisitta chloris

Class: Purine metabolism. Proteins placed by automatic annotation (unreviewed entries).

Sub-pathway: 5-amino-1-(5-phospho-D-ribosyl)imidazole from N(2)-formyl-N(1)-(5-phospho-D-ribosyl)glycinamide
Step 2 of 2: phosphoribosylformylglycinamidine cyclo-ligase (EC 6.3.3.1); phosphoribosylamine--glycine ligase (EC 6.3.4.13); phosphoribosylglycinamide formyltransferase 1 (EC 2.1.2.2). Genes: N310_04419 (A0A091MY61)
  2-formamido-N(1)-(5-O-phospho-beta-D-ribosyl)acetamidine + ATP = 5-amino-1-(5-phospho-beta-D-ribosyl)imidazole + ADP + phosphate + H(+) [RHEA:23032]
  5-phospho-beta-D-ribosylamine + glycine + ATP = N(1)-(5-phospho-beta-D-ribosyl)glycinamide + ADP + phosphate + H(+) [RHEA:17453]
  N(1)-(5-phospho-beta-D-ribosyl)glycinamide + (6R)-10-formyltetrahydrofolate = N(2)-formyl-N(1)-(5-phospho-beta-D-ribosyl)glycinamide + (6S)-5,6,7,8-tetrahydrofolate + H(+) [RHEA:15053]

Sub-pathway: IMP from 5-formamido-1-(5-phospho-D-ribosyl)imidazole-4-carboxamide
Step 1 of 1: IMP cyclohydrolase (EC 3.5.4.10); phosphoribosylaminoimidazolecarboxamide formyltransferase (EC 2.1.2.3). Genes: N310_00981 (A0A091MI00)
  IMP + H2O = 5-formamido-1-(5-phospho-D-ribosyl)imidazole-4-carboxamide [RHEA:18445]
  (6R)-10-formyltetrahydrofolate + 5-amino-1-(5-phospho-beta-D-ribosyl)imidazole-4-carboxamide = 5-formamido-1-(5-phospho-D-ribosyl)imidazole-4-carboxamide + (6S)-5,6,7,8-tetrahydrofolate [RHEA:22192]
  10-formyldihydrofolate + 5-amino-1-(5-phospho-beta-D-ribosyl)imidazole-4-carboxamide = 5-formamido-1-(5-phospho-D-ribosyl)imidazole-4-carboxamide + 7,8-dihydrofolate [RHEA:59144]

Not placed at a step:
Other members. Genes: N310_00689 (A0A091MHH9), N310_04418 (A0A091MWF7)
